A KEGG organism pathway
Organism: Candidatus Moanibacter tarae (Prokaryotes > Bacteria > Verrucomicrobiota > Moanibacter)
Derived from the reference map by orthology, which does not show that the pathway is active here.

[Reactions]
3-Cyano-L-alanine => gamma-Glutamyl-beta-cyanoalanine. 3-Cyano-L-alanine + L-Glutamate <=> gamma-Glutamyl-beta-cyanoalanine + H2O (R03970, EC 2.3.2.2). Catalysed by gamma-glutamyltranspeptidase / glutathione hydrolase: acyI (DF168_00382), ggt (DF168_00648), ywrD (DF168_01686).
3-Aminopropiononitrile => gamma-Glutamyl-beta-aminopropiononitrile. 3-Aminopropiononitrile + L-Glutamate <=> gamma-Glutamyl-beta-aminopropiononitrile + H2O (R03971, EC 2.3.2.2). Catalysed by gamma-glutamyltranspeptidase / glutathione hydrolase: acyI, ggt, ywrD.
Glycine <=> L-Serine. 5,10-Methylenetetrahydrofolate + Glycine + H2O <=> Tetrahydrofolate + L-Serine (R00945, EC 2.1.2.1). Catalysed by glycine hydroxymethyltransferase: DF168_00313, gcvT (DF168_02094).

The pathway described above: Cyanoamino acid metabolism - Candidatus Moanibacter tarae
KEGG pathway mtar00460
Class: Metabolism > Metabolism of other amino acids
